Predicted complex IRF3-NXNL2-USP19
Organism: Homo sapiens
Complex Portal accession: CPX-17446

Components:
1. USP19 (Ubiquitin carboxyl-terminal hydrolase 19, UniProt O94966)
2. IRF3 (Interferon regulatory factor 3, UniProt Q14653)
3. NXNL2 (Nucleoredoxin-like protein 2, UniProt Q5VZ03)

hu.MAP: huMAP3_11947.1
Evidence: machine learning method evidence used in automatic assertion (ECO:0008004)